Protein translocation > chloroplast > inner envelope TIC translocation system > AAA-ATPase motor complex > FtsH12-FtsHi subcomplex > component FtsHi
Musa acuminata, MapMan bin assignment (PLAZA 5.0)

Identifier: 23.1.3.4.1.2
Parent bin: Protein translocation > chloroplast > inner envelope TIC translocation system > AAA-ATPase motor complex > FtsH12-FtsHi subcomplex

Genes assigned to this bin (4):
Ma01_g06670, Ma01_g06680, Ma03_g16570, Ma09_g17810
